L-serine biosynthesis in Pseudomassariella vexata

Class: Amino-acid biosynthesis. Proteins placed by automatic annotation (unreviewed entries).

Sub-pathway: L-serine from 3-phospho-D-glycerate
Step 1 of 3: phosphoglycerate dehydrogenase (EC 1.1.1.95); 2-oxoglutarate reductase (EC 1.1.1.399). Genes: BCR38DRAFT_480497 (A0A1Y2EKG7)
  (2R)-3-phosphoglycerate + NAD(+) = 3-phosphooxypyruvate + NADH + H(+) [RHEA:12641]
  (R)-2-hydroxyglutarate + NAD(+) = 2-oxoglutarate + NADH + H(+) [RHEA:49612]
Step 2 of 3: phosphoserine transaminase (EC 2.6.1.52). Genes: BCR38DRAFT_4762 (A0A1Y2EK33)
  O-phospho-L-serine + 2-oxoglutarate = 3-phosphooxypyruvate + L-glutamate [RHEA:14329]
  4-(phosphooxy)-L-threonine + 2-oxoglutarate = (R)-3-hydroxy-2-oxo-4-phosphooxybutanoate + L-glutamate [RHEA:16573]

Not placed at a step:
Other members. Genes: BCR38DRAFT_356574 (A0A1Y2D8Q8)
